A KEGG organism pathway
Organism: Castellaniella ginsengisoli (Prokaryotes > Bacteria > Betaproteobacteria > Castellaniella)
Projected from a reference pathway through KEGG orthologs, so not all of it need apply to this organism.

[Interactions and regulation (reference wiring, genes placed by orthology)]
* Orthophosphate is linked to phoR (relation type not given).
* phoR activates phoB by phosphorylation.
* Potassium cation is linked to ABRZ00_02180 [envZ] (relation type not given).
* ABRZ00_02180 [envZ] activates ompR by phosphorylation.
* ABRZ00_13600 [baeS] activates ABRZ00_13595 [baeR] by phosphorylation.
* ABRZ00_13595 [baeR] represses expression of ABRZ00_03390 [mdtA]/ABRZ00_09100 [mdtA], ABRZ00_03385 [mdtB]/ABRZ00_09105 [mdtB] and ABRZ00_03380 [mdtC].
* ABRZ00_12310 [glnD] activates ABRZ00_13460 [glnB].
* ABRZ00_13460 [glnB] activates ABRZ00_11890 [glnL].
* ABRZ00_11890 [glnL] activates ntrC by phosphorylation.
* ntrC induces expression of glnA.
* Nitrogen is linked to ABRZ00_11890 [glnL] and ABRZ00_03710 [ntrY] (relation type not given).
* ABRZ00_03710 [ntrY] activates ABRZ00_03715 [ntrX] by phosphorylation.
* Succinate/(S)-Malate/L-Aspartate is linked to ABRZ00_13765 [dctB] (relation type not given).
* ABRZ00_13765 [dctB] activates ABRZ00_13760 [dctD] by phosphorylation.
* ABRZ00_13760 [dctD] induces expression of ABRZ00_13770 [dctA].
* rpoN induces expression of ABRZ00_00020 [pilA].
* The complex of cheA + ABRZ00_10435 [aer] group (ABRZ00_10435 [aer], ABRZ00_13695 [aer], ABRZ00_02485 [tsr], ABRZ00_08030 [tsr], ABRZ00_10610 [tsr], ABRZ00_10725 [tsr], ABRZ00_07125 [mcp], ABRZ00_07130 [mcp], ABRZ00_09330 [mcp], ABRZ00_10635 [mcp], ABRZ00_10880 [mcp], ABRZ00_11800 [mcp], ABRZ00_12100 [mcp], ABRZ00_13400 [mcp]) + ABRZ00_10605 [cheW] activates cheY, ABRZ00_10620 [cheB] and ABRZ00_13380 [cheV] by phosphorylation.
* ABRZ00_10620 [cheB] inhibits ABRZ00_10435 [aer] group by demethylation.
* ABRZ00_10615 [cheR] activates ABRZ00_10435 [aer] group by methylation.
* Succinate/Fumarate is linked to ABRZ00_10290 [dctS] (relation type not given).
* ABRZ00_10290 [dctS] activates ABRZ00_10285 [dctR] by phosphorylation.
* ABRZ00_10285 [dctR] induces expression of dctP group (dctP, ABRZ00_03875 [dctP], ABRZ00_04070 [dctP], ABRZ00_04950 [dctP], ABRZ00_04965 [dctP], ABRZ00_05005 [dctP], ABRZ00_05425 [dctP], ABRZ00_06730 [dctP], ABRZ00_07060 [dctP], ABRZ00_09380 [dctP], ABRZ00_10295 [dctP], ABRZ00_10300 [dctP]), ABRZ00_03870 [dctQ] group (ABRZ00_03870 [dctQ], ABRZ00_04080 [dctQ], ABRZ00_04940 [dctQ], ABRZ00_04960 [dctQ], ABRZ00_04995 [dctQ], ABRZ00_05435 [dctQ], ABRZ00_07050 [dctQ], ABRZ00_07160 [dctQ], ABRZ00_09245 [dctQ], ABRZ00_09375 [dctQ], ABRZ00_10305 [dctQ], ABRZ00_12495 [dctQ]) and ABRZ00_03865 [dctM] group (ABRZ00_03865 [dctM], ABRZ00_04075 [dctM], ABRZ00_04945 [dctM], ABRZ00_04955 [dctM], ABRZ00_05000 [dctM], ABRZ00_05430 [dctM], ABRZ00_07055 [dctM], ABRZ00_07165 [dctM], ABRZ00_09250 [dctM], ABRZ00_09370 [dctM], ABRZ00_10310 [dctM], ABRZ00_12490 [dctM]).
* ABRZ00_12450 [regB] activates ABRZ00_12445 [regA] by phosphorylation.
* ABRZ00_12445 [regA] induces expression of ABRZ00_07430 [CYC]/ABRZ00_12035 [CYC], petA, ABRZ00_04655 [CYTB], ABRZ00_04650 [CYC1], ccoN/ABRZ00_07790 [ccoN], ccoO/ABRZ00_07795 [ccoO], ABRZ00_00865 [ccoQ], ccoP, ABRZ00_08985 [cydA]/ABRZ00_09430 [cydA] and ABRZ00_08990 [cydB]/ABRZ00_09435 [cydB].
* flgM inhibits ABRZ00_10835 [fliA].

[Genes]
* phoR (ABRZ00_03525): (GenBank) phosphate regulon sensor histidine kinase PhoR [K07636; EC 2.7.13.3]
* phoB (ABRZ00_03520): (GenBank) phosphate regulon transcriptional regulator PhoB [K07657]
* pstS (ABRZ00_02675): (GenBank) phosphate ABC transporter substrate-binding protein PstS [K02040]
* ABRZ00_02180: ATP-binding protein [K07638; EC 2.7.13.3]
* ompR (ABRZ00_02175): (GenBank) two-component system response regulator OmpR [K07659]
* ABRZ00_01950: DegQ family serine endoprotease [K04771; EC 3.4.21.107]
* ABRZ00_13600: ATP-binding protein [K07642; EC 2.7.13.3]
* ABRZ00_13595: response regulator [K07664]
* ABRZ00_03390: efflux RND transporter periplasmic adaptor subunit [K07799]
* ABRZ00_09100: efflux RND transporter periplasmic adaptor subunit [K07799]
* ABRZ00_03385: efflux RND transporter permease subunit [K07788]
* ABRZ00_09105: efflux RND transporter permease subunit [K07788]
* ABRZ00_03380: efflux RND transporter permease subunit [K07789]
* flhD (ABRZ00_10580): (GenBank) flagellar transcriptional regulator FlhD [K02403]
* flhC (ABRZ00_10585): (GenBank) flagellar transcriptional regulator FlhC [K02402]
* ABRZ00_11720: flagellin [K02406]
* ABRZ00_11725: flagellin [K02406]
* ABRZ00_10835: RNA polymerase sigma factor FliA [K02405]
* motA (ABRZ00_10590): (GenBank) flagellar motor stator protein MotA [K02556]
* ABRZ00_12080: MotA/TolQ/ExbB proton channel family protein [K02556]
* ABRZ00_04460: COX15/CtaA family protein [K02259; EC 1.17.99.9]
* dnaA (ABRZ00_05275): (GenBank) chromosomal replication initiator protein DnaA [K02313]
* ddpX (ABRZ00_06300): (GenBank) D-alanyl-D-alanine dipeptidase [K08641; EC 3.4.13.22]
* ABRZ00_05880: TonB-dependent siderophore receptor [K19611]
* ABRZ00_08285: nitrate reductase subunit alpha [K00370; EC 1.7.5.1, 1.7.99.-]
* narH (ABRZ00_08290): (GenBank) nitrate reductase subunit beta [K00371; EC 1.7.5.1, 1.7.99.-]
* narI (ABRZ00_08300): (GenBank) respiratory nitrate reductase subunit gamma [K00374; EC 1.7.5.1, 1.7.99.-]
* narJ (ABRZ00_08295): (GenBank) nitrate reductase molybdenum cofactor assembly chaperone [K00373]
* ABRZ00_05945: response regulator transcription factor [K07687]
* ABRZ00_12630: hypothetical protein [K02651]
* cpaB (ABRZ00_12610): (GenBank) Flp pilus assembly protein CpaB [K02279]
* ABRZ00_12605: pilus assembly protein N-terminal domain-containing protein [K02280]
* ABRZ00_12600: ATPase, T2SS/T4P/T4SS family [K02283; EC 7.4.2.8]
* ABRZ00_12595: type II secretion system F family protein [K12510]
* ABRZ00_12590: type II secretion system F family protein [K12511]
* ABRZ00_12310: [protein-PII] uridylyltransferase [K00990; EC 2.7.7.59]
* ABRZ00_13460: P-II family nitrogen regulator [K04751]
* ABRZ00_11890: ATP-binding protein [K07708; EC 2.7.13.3]
* ntrC (ABRZ00_11895): (GenBank) nitrogen regulation protein NR(I) [K07712]
* glnA (ABRZ00_11885): (GenBank) type I glutamate--ammonia ligase [K01915; EC 6.3.1.2]
* ABRZ00_03710: ATP-binding protein [K13598; EC 2.7.13.3]
* ABRZ00_03715: response regulator [K13599]
* ABRZ00_04845: acetyl-CoA C-acyltransferase [K00626; EC 2.3.1.9]
* ABRZ00_05560: acetyl-CoA C-acetyltransferase [K00626; EC 2.3.1.9]
* ABRZ00_13375: acetyl-CoA C-acyltransferase family protein [K00626; EC 2.3.1.9]
* ABRZ00_13765: ATP-binding protein [K10125; EC 2.7.13.3]
* ABRZ00_13760: sigma-54 dependent transcriptional regulator [K10126]
* ABRZ00_13770: dicarboxylate/amino acid:cation symporter [K11103]
* rpoN (ABRZ00_04750): (GenBank) RNA polymerase factor sigma-54 [K03092]
* ABRZ00_00020: type 4 pilus major pilin [K02650]
* ABRZ00_10615: CheR family methyltransferase [K00575; EC 2.1.1.80]
* ABRZ00_07125: methyl-accepting chemotaxis protein [K03406]
* ABRZ00_07130: methyl-accepting chemotaxis protein [K03406]
* ABRZ00_09330: methyl-accepting chemotaxis protein [K03406]
* ABRZ00_10635: methyl-accepting chemotaxis protein [K03406]
* ABRZ00_10880: methyl-accepting chemotaxis protein [K03406]
* ABRZ00_11800: methyl-accepting chemotaxis protein [K03406]
* ABRZ00_12100: methyl-accepting chemotaxis protein [K03406]
* ABRZ00_13400: methyl-accepting chemotaxis protein [K03406]
* ABRZ00_02485: methyl-accepting chemotaxis protein [K05874]
* ABRZ00_08030: methyl-accepting chemotaxis protein [K05874]
* ABRZ00_10610: methyl-accepting chemotaxis protein [K05874]
* ABRZ00_10725: methyl-accepting chemotaxis protein [K05874]
* ABRZ00_10435: methyl-accepting chemotaxis protein [K03776]
* ABRZ00_13695: methyl-accepting chemotaxis protein [K03776]
* ABRZ00_10605: chemotaxis protein CheW [K03408]
* cheA (ABRZ00_10600): (GenBank) chemotaxis protein CheA [K03407; EC 2.7.13.3]
* cheY (ABRZ00_10625): (GenBank) chemotaxis response regulator CheY [K03413]
* ABRZ00_10620: chemotaxis response regulator protein-glutamate methylesterase [K03412; EC 3.1.1.61, 3.5.1.44]
* ABRZ00_13380: chemotaxis protein [K03415]
* ABRZ00_10290: ATP-binding protein [K11711; EC 2.7.13.3]
* ABRZ00_10285: response regulator [K11712]
* ABRZ00_03875: TRAP transporter substrate-binding protein [K11688]
* ABRZ00_04070: TRAP transporter substrate-binding protein [K11688]
* ABRZ00_04950: TRAP transporter substrate-binding protein [K11688]
* ABRZ00_04965: TRAP transporter substrate-binding protein [K11688]
* ABRZ00_05005: DctP family TRAP transporter solute-binding subunit [K11688]
* ABRZ00_05425: TRAP transporter substrate-binding protein [K11688]
* ABRZ00_06730: TRAP transporter substrate-binding protein [K11688]
* ABRZ00_07060: TRAP transporter substrate-binding protein [K11688]
* dctP (ABRZ00_07155): (GenBank) TRAP transporter substrate-binding protein DctP [K11688]
* dctP (ABRZ00_09240): (GenBank) TRAP transporter substrate-binding protein DctP [K11688]
* ABRZ00_09380: TRAP transporter substrate-binding protein [K11688]
* ABRZ00_10295: TRAP transporter substrate-binding protein [K11688]
* ABRZ00_10300: TRAP transporter substrate-binding protein [K11688]
* ABRZ00_03870: TRAP transporter small permease subunit [K11689]
* ABRZ00_04080: TRAP transporter small permease [K11689]
* ABRZ00_04940: TRAP transporter small permease subunit [K11689]
* ABRZ00_04960: TRAP transporter small permease [K11689]
* ABRZ00_04995: TRAP transporter small permease [K11689]
* ABRZ00_05435: TRAP transporter small permease [K11689]
* ABRZ00_07050: TRAP transporter small permease [K11689]
* ABRZ00_07160: TRAP transporter small permease [K11689]
* ABRZ00_09245: TRAP transporter small permease [K11689]
* ABRZ00_09375: TRAP transporter small permease subunit [K11689]
* ABRZ00_10305: TRAP transporter small permease [K11689]
* ABRZ00_12495: TRAP transporter small permease subunit [K11689]
* ABRZ00_03865: TRAP transporter large permease subunit [K11690]
* ABRZ00_04075: TRAP transporter large permease subunit [K11690]
* ABRZ00_04945: TRAP transporter large permease subunit [K11690]
* ABRZ00_04955: TRAP transporter large permease [K11690]
* ABRZ00_05000: TRAP transporter large permease [K11690]
* ABRZ00_05430: TRAP transporter large permease subunit [K11690]
* ABRZ00_07055: TRAP transporter large permease subunit [K11690]
* ABRZ00_07165: TRAP transporter large permease subunit [K11690]
* ABRZ00_09250: TRAP transporter large permease [K11690]
* ABRZ00_09370: TRAP transporter large permease subunit [K11690]
* ABRZ00_10310: TRAP transporter large permease [K11690]
* ABRZ00_12490: TRAP transporter large permease subunit [K11690]
* ABRZ00_03795: Crp/Fnr family transcriptional regulator [K10914]
* ABRZ00_12450: ATP-binding protein [K15011; EC 2.7.13.3]
* ABRZ00_12445: response regulator transcription factor [K15012]
* petA (ABRZ00_04660): (GenBank) ubiquinol-cytochrome c reductase iron-sulfur subunit [K00411; EC 7.1.1.8]
* ABRZ00_04655: cytochrome bc complex cytochrome b subunit [K00412]
* ABRZ00_04650: cytochrome c1 [K00413]
* ABRZ00_07430: c-type cytochrome [K08738]
* ABRZ00_12035: c-type cytochrome [K08738]
* ccoN (ABRZ00_00875): (GenBank) cytochrome-c oxidase, cbb3-type subunit I [K00404; EC 7.1.1.9]
* ABRZ00_07790: cbb3-type cytochrome c oxidase subunit I [K00404; EC 7.1.1.9]
* ccoO (ABRZ00_00870): (GenBank) cytochrome-c oxidase, cbb3-type subunit II [K00405]
* ABRZ00_07795: cbb3-type cytochrome c oxidase subunit II [K00405]
* ABRZ00_00865: CcoQ/FixQ family Cbb3-type cytochrome c oxidase assembly chaperone [K00407]
* ccoP (ABRZ00_00860): (GenBank) cytochrome-c oxidase, cbb3-type subunit III [K00406]
* ABRZ00_08985: cytochrome ubiquinol oxidase subunit I [K00425; EC 7.1.1.7]
* ABRZ00_09430: cytochrome ubiquinol oxidase subunit I [K00425; EC 7.1.1.7]
* ABRZ00_08990: cytochrome d ubiquinol oxidase subunit II [K00426; EC 7.1.1.7]
* ABRZ00_09435: cytochrome d ubiquinol oxidase subunit II [K00426; EC 7.1.1.7]
* ABRZ00_00190: polysaccharide biosynthesis/export family protein [K01991]
* ABRZ00_11300: low molecular weight protein-tyrosine-phosphatase [K25307; EC 3.1.3.48]
* flgM (ABRZ00_10660): (GenBank) flagellar biosynthesis anti-sigma factor FlgM [K02398]

Name of this pathway: Two-component system - Castellaniella ginsengisoli
KEGG pathway cgin02020
Class: Environmental Information Processing > Signal transduction
